Phosphatidylethanolamine biosynthesis in Paenibacillus sambharensis

Class: Phospholipid metabolism. Proteins placed by automatic annotation (unreviewed entries).

Sub-pathway: phosphatidylethanolamine from CDP-diacylglycerol
Step 2 of 2: phosphatidylserine decarboxylase (EC 4.1.1.65). Genes: psd (DNH61_14615, A0A2W1LTN6)
  a 1,2-diacyl-sn-glycero-3-phospho-L-serine + H(+) = a 1,2-diacyl-sn-glycero-3-phosphoethanolamine + CO2 [RHEA:20828]
